Cellular respiration > glycolysis > cytosolic glycolysis > phosphofructokinase activities
Oryza sativa ssp. indica, MapMan bin assignment (PLAZA 5.0)

Identifier: 2.1.1.1
Parent bin: Cellular respiration > glycolysis > cytosolic glycolysis
Child terms with annotated genes: Cellular respiration > glycolysis > cytosolic glycolysis > phosphofructokinase activities > ATP-dependent phosphofructokinase (4); Cellular respiration > glycolysis > cytosolic glycolysis > phosphofructokinase activities > pyrophosphate-dependent phosphofructokinase (5)

Cellular respiration > glycolysis > cytosolic glycolysis > phosphofructokinase activities > ATP-dependent phosphofructokinase (4):
OsR498G0611637600.01, OsR498G0509918900.01, OsR498G0511212100.01, OsR498G0100312900.01

Cellular respiration > glycolysis > cytosolic glycolysis > phosphofructokinase activities > pyrophosphate-dependent phosphofructokinase (5):
OsR498G0204647600.01, OsR498G0611995400.01, OsR498G0612293700.01, OsR498G0815849900.01, OsR498G0917014900.01
